# SNARE interactions in vesicular transport - Onthophagus taurus (bull-headed dung beetle)
KEGG pathway otu04130
Organism: Onthophagus taurus (bull-headed dung beetle) (Eukaryotes > Animals > Insects > Coleoptera)
Projected from a reference pathway through KEGG orthologs, so not all of it need apply to this organism.
Class: Genetic Information Processing > Folding, sorting and degradation

[Interactions and regulation (reference wiring, genes placed by orthology)]
111419867 [VAMP2] activates Syx1A/111425873 [STX1A].
Ykt6 activates the complex of Vti1a/Vti1b + Syx8.
Bet1 activates the complex of Sec22 + Membrin + Syx5.
Sec22 activates the complex of Sec20 + Use1 + Syx18.

[Genes]
111425873: syntaxin-1A-like isoform X1 [K04560]
Syx1A (111429230): syntaxin-1A isoform X1 [K04560]
Syx16 (111424461): syntaxin-16 [K08489]
Syx5 (111422137): syntaxin-5 [K08490]
Syx17 (111427230): syntaxin-17 [K08491]
Syx18 (111417728): syntaxin-18 [K08492]
Vti1a (111413414): vesicle transport through interaction with t-SNAREs homolog 1A [K08493]
Vti1b (111418846): vesicle transport through interaction with t-SNAREs homolog 1B [K08493]
Gos28 (111418711): Golgi SNAP receptor complex member 1 [K08495]
Membrin (111424763): probable Golgi SNAP receptor complex member 2 [K08496]
Sec20 (111427281): vesicle transport protein SEC20 [K08497]
Syx6 (111428704): syntaxin-6 [K08498]
Syx8 (111420702): syntaxin-8 [K08501]
Bet1 (111419000): BET1 homolog [K08504]
Use1 (111425154): vesicle transport protein USE1 [K08507]
111422560: synaptosomal-associated protein 29-like [K08509]
111422569: synaptosomal-associated protein 29-like [K08509]
111419867: vesicle-associated membrane protein 3-like [K13504]
Vamp7 (111422716): vesicle-associated membrane protein 7 [K08515]
Ykt6 (111414656): synaptobrevin homolog YKT6 [K08516]
Sec22 (111422465): vesicle-trafficking protein SEC22b [K08517]
